Metabolic network bigg_Recon3D of Homo sapiens (Human): one group of reactions.

- Hypothetical enyme (HYPOE): pyridoxamine 5'-phosphate + H2O => pyridoxamine + phosphate [cytoplasm]. Genes: PDXP
- Inositol-1,3-bisphosphate 3-phosphatase (MI13PP): 1D-myo-inositol 1,3-bisphosphate + H2O => 1D-myo-inositol 1-phosphate + phosphate [cytoplasm]
- NADP phosphatase (NADPPPS): NADP(+) + H2O => NAD(+) + phosphate [cytoplasm]. Genes: ACP3 or ACP7 or ACP5 or ACP6 or ACP1 or ACP4 or PXYLP1
- 5'-nucleotidase (dUMP) (NTD1): dUMP + H2O => 2'-deoxyuridine + phosphate [cytoplasm]. Genes: NT5C or NT5C3A
- 5'-nucleotidase (dUMP),mitochondrial (NTD1m): dUMP + H2O => 2'-deoxyuridine + phosphate [mitochondrion]. Genes: NT5M
- 5'-nucleotidase (dIMP) (NTD12): dIMP + H2O => 2'-deoxyinosine + phosphate [cytoplasm]. Genes: NT5C or PHEX
- 5'-nucleotidase (dCMP) (NTD3): dCMP + H2O => 2'-deoxycytidine + phosphate [cytoplasm]. Genes: NT5C or NT5C1A or NT5C1B or NT5C3A or NT5E or GUCA1A
- 5'-nucleotidase (dTMP), lysosomal (NTD5l): dTMP + H2O => thymidine + phosphate [lysosome]. Genes: ACP3 or ACP5 or ACP6 or ACP2
- 5'-nucleotidase (dTMP) (NTD5): dTMP + H2O => thymidine + phosphate [cytoplasm]. Genes: NT5C or NT5C1A or NT5C1B or NT5C3A or NT5C2 or NT5E
- 5'-nucleotidase (dTMP), mitochondrial (NTD5m): dTMP + H2O => thymidine + phosphate [mitochondrion]. Genes: NT5M
- 5'-nucleotidase (dAMP) (NTD6): dAMP + H2O => 2'-deoxyadenosine + phosphate [cytoplasm]. Genes: NT5C or NT5C1A or NT5C1B or NT5C3A or NT5C2 or NT5E
- Phosphatase, Extracellular (PAN4PPe): (R)-4'-phosphopantetheine + H2O => (R)-pantetheine + phosphate [extracellular region]
- Phosphatase (pan4p) (PAN4PP): (R)-4'-phosphopantetheine + H2O => (R)-pantetheine + phosphate [cytoplasm]
- Pyridoxine 5-phosphate phosphatase (PDXPP): pyridoxine 5'-phosphate + H2O => pyridoxine + phosphate [cytoplasm]. Genes: PDXP
- Pyridoxal 5-phosphate phosphatase (PYDXPP): pyridoxal 5'-phosphate + H2O => pyridoxal + phosphate [cytoplasm]. Genes: PDXP
- Palmitoyl Coenzyme A Hydrolase (RE0578C): CoA + H(+) + docosanoate <=> docosanoyl-CoA + H2O [cytoplasm]. Genes: ACOT1 or ACOT6 or BAAT
- RE2563 (RE2563C): (5Z,8Z,11Z,14Z)-eicosatetraenoate + H(+) + glycerol <=> 2-(5Z,8Z,11Z,14Z-eicosatetraenoyl)-glycerol + H2O [cytoplasm]
- RE3238 (RE3238C): (11Z)-eicosenoyl-CoA + H2O <=> (11Z)-eicosenoate + CoA + H(+) [cytoplasm]
- RE3239 (RE3239C): (13Z)-docosenoyl-CoA + H2O <=> (13Z)-docosenoate + CoA + H(+) [cytoplasm]
- S-Formylglutathione hydralase (SFGTHi): S-formylglutathione + H2O => H(+) + formate + glutathione [cytoplasm]. Genes: ESD
- Steryl-sulfatase (STS1r): dehydroepiandrosterone 3-sulfate + H2O => H(+) + 3beta-hydroxyandrost-5-en-17-one + sulfate [endoplasmic reticulum]. Genes: 412_AT1
- Steryl-sulfatase (STS1): dehydroepiandrosterone 3-sulfate + H2O => H(+) + 3beta-hydroxyandrost-5-en-17-one + sulfate [cytoplasm]. Genes: 412_AT1
- Steryl-sulfatase (STS2r): estrone 3-sulfate + H2O => estrone + H(+) + sulfate [endoplasmic reticulum]. Genes: 412_AT1
- Steryl-sulfatase (STS2): estrone 3-sulfate + H2O => estrone + H(+) + sulfate [cytoplasm]. Genes: 412_AT1
- Steryl-sulfatase (STS3r): cholesterol + H(+) + sulfate <=> cholesterol sulfate + H2O [endoplasmic reticulum]. Genes: 412_AT1
- Steryl-sulfatase (STS3): cholesterol + H(+) + sulfate <=> cholesterol sulfate + H2O [cytoplasm]. Genes: 412_AT1
- Steryl-sulfatase (STS4r): H(+) + sulfate + pregnenolone <=> pregnenolone sulfate + H2O [endoplasmic reticulum]. Genes: 412_AT1
- Steryl-sulfatase (STS4): H(+) + sulfate + pregnenolone <=> pregnenolone sulfate + H2O [cytoplasm]. Genes: 412_AT1
- Thiamin phosphatase (THMP): thiamine phosphate + H2O => thiamine + phosphate [cytoplasm]
- 4-Nitrophenyl phosphate phosphohydrolase gamma-Hexachlorocyclohexane degradation (r0587): H(+) + 4-nitrophenol + phosphate <=> 4-nitrophenyl phosphate + H2O [extracellular region]. Genes: ALPL
- EC:3.1.1.13 (r1172): cholesteryl hexadecanoate + H2O => hexadecanoate + cholesterol + H(+) [endoplasmic reticulum]. Genes: CEL or LIPA
- EC:3.1.1.13 (r1174): cholesteryl (9Z)-hexadecenoate + H2O => (9Z)-hexadecenoate + cholesterol + H(+) [endoplasmic reticulum]. Genes: CEL or LIPA
- EC:3.1.1.13 (r1177): cholesteryl (9Z-octadecenoate) + H2O => cholesterol + (9Z)-octadecenoate + H(+) [endoplasmic reticulum]. Genes: CEL or LIPA
- EC:3.1.1.13 (r1179): cholesteryl (9Z,12Z)-octadecadienoate + H2O => (9Z,12Z)-octadecadienoate + cholesterol + H(+) [endoplasmic reticulum]. Genes: CEL or LIPA
- EC:3.1.1.13 (r1181): (9Z,12Z,15Z-octadecatrienoyl)-cholesterol + H2O => (9Z,12Z,15Z)-octadecatrienoate + cholesterol + H(+) [endoplasmic reticulum]. Genes: CEL or LIPA
- EC:3.1.1.13 (r1182): Cholesterol-ester-gla + H2O => cholesterol + (6Z,9Z,12Z)-octadecatrienoate [endoplasmic reticulum]. Genes: CEL or LIPA
- EC:3.1.1.13 (r1183): cholesteryl (5Z,8Z,11Z,14Z)-eicosatetraenoate + H2O => (5Z,8Z,11Z,14Z)-eicosatetraenoate + cholesterol + H(+) [endoplasmic reticulum]. Genes: CEL or LIPA
- Sn-Glycero-3-Phosphocholine Cholinephosphohydrolase (HMR_9805): sn-glycerol 3-phosphocholine + H2O => H(+) + phosphocholine + glycerol [cytoplasm]. Genes: ENPP6
- Palmitoyl Coenzyme A Hydrolase (HMR_0378): (4Z,7Z,10Z,13Z,16Z,19Z)-docosahexaenoyl-CoA + H2O => CoA + H(+) + (4Z,7Z,10Z,13Z,16Z,19Z)-docosahexaenoate [cytoplasm]. Genes: 344967_AT1 or ACOT1 or ACOT2 or ACOT4 or ACOT6 or BAAT or ACOT7
- Acylcoa Hydrolase, Cis, Cis-11, 14-Eicosadienoyl Coenzyme A (CE4843HYDc/HMR_0430): (11Z,14Z)-eicosadienoyl-CoA + H2O => (11Z,14Z)-eicosadienoate + CoA + H(+) [cytoplasm]. Genes: 344967_AT1 or ACOT1 or ACOT2 or ACOT4 or ACOT6 or BAAT or ACOT7
- Peroxisomal acyl-CoA thioesterase (PTE3x): pristanoyl-CoA + H2O => CoA + H(+) + 2,6,10,14-tetramethylpentadecanoate [peroxisome]. Genes: ACOT2
- Peroxisomal acyl-CoA thioesterase (PTE4x): phytanoyl-CoA(4-) + H2O => CoA + H(+) + 3,7,11,15-tetramethylhexadecanoate [peroxisome]. Genes: ACOT2
- Formation of 3-Hydroxy-3-Methyl-Glutarate (3H3MGLTc): (3S)-3-hydroxy-3-methylglutaryl-CoA + H2O => CoA + H(+) + 3-hydroxy-3-methylglutarate [cytoplasm]
- N-Acetylneuraminate 9-phosphate phosphohydrolase (ACNAMPH): N-acetyl-beta-neuraminate 9-phosphate + H2O => N-acetyl-beta-neuraminate + phosphate [cytoplasm]. Genes: ACP5 or ACP6 or NANP
- 5'-nucleotidase (dGMP) (NTD8): dGMP + H2O => 2'-deoxyguanosine + phosphate [cytoplasm]. Genes: NT5C or NT5C1A or NT5C1B or NT5C3A or NT5C2 or NT5E
- Palmitoyl Coenzyme A Hydrolase (RE1834X): choloyl-CoA + H2O <=> CoA + cholate + H(+) [peroxisome]. Genes: ACOT4 or BAAT or ACOT8
- Palmitoyl Coenzyme A Hydrolase (RE1834C): choloyl-CoA + H2O => CoA + cholate + H(+) [cytoplasm]. Genes: ACOT1 or ACOT6 or BAAT or ACOT8
- Palmitoyl Coenzyme A Hydrolase (RE1834M): choloyl-CoA + H2O <=> CoA + cholate + H(+) [mitochondrion]. Genes: ACOT2 or ACOT7
- Palmitoyl-CoA hydrolase Fatty acid elongation in mitochondria (r0308): (5Z,8Z,11Z,14Z)-eicosatetraenoate + CoA + H(+) => (5Z,8Z,11Z,14Z)-eicosatetraenoyl-CoA + H2O [peroxisome]. Genes: ACOT1 or ACOT2 or ACOT4 or ACOT7 or PPT1 or PPT2
- Palmitoyl Coenzyme A Hydrolase (HMR_0410): (5Z,8Z,11Z,14Z)-eicosatetraenoyl-CoA + H2O => (5Z,8Z,11Z,14Z)-eicosatetraenoate + CoA + H(+) [cytoplasm]. Genes: 344967_AT1 or ACOT1 or ACOT2 or ACOT4 or ACOT6 or BAAT or ACOT7
- Fructose 2 6 bisphosphate 2 phosphatase (FBP26): beta-D-fructose 2,6-bisphosphate + H2O => beta-D-fructose 6-phosphate + phosphate [cytoplasm]. Genes: PFKFB1 or PFKFB2 or PFKFB3 or PFKFB4 or FBP1 or FBP2
- HMR 9561 (HMR_9561): all-trans-retinyl hexadecanoate + H2O => hexadecanoate + all-trans-retinol + H(+) [extracellular region]. Genes: CLPS
- Fatty-acid-CoA thioesterase (hexadecenoate) (FACOAE161): (9Z)-hexadecenoyl-CoA + H2O => (9Z)-hexadecenoate + CoA + H(+) [cytoplasm]. Genes: 344967_AT1 or ACOT1 or ACOT2 or ACOT4 or ACOT6 or BAAT or ACOT7
- Linoleoyl-CoA hydrolase (18:2(9Z,12Z)) (FACOAE1829Z12Z): (9Z,12Z)-octadecadienoyl-CoA + H2O => (9Z,12Z)-octadecadienoate + CoA + H(+) [cytoplasm]. Genes: 344967_AT1 or ACOT1 or ACOT2 or ACOT4 or ACOT6 or BAAT or ACOT7
- Alpha-Linolenoyl-CoA hydrolase (18:3(9Z,12Z,15Z)) (FACOAE1839Z12Z15Z): (9Z,12Z,15Z)-octadecatrienoyl-CoA + H2O => (9Z,12Z,15Z)-octadecatrienoate + CoA + H(+) [cytoplasm]. Genes: 344967_AT1 or ACOT1 or ACOT2 or ACOT4 or ACOT6 or BAAT or ACOT7
- Steryl-Ester Acylhydrolase (HMR_3727): cholesteryl (4Z,7Z,10Z,13Z,16Z,19Z)-docosahexaenoate + H2O => cholesterol + H(+) + (4Z,7Z,10Z,13Z,16Z,19Z)-docosahexaenoate [endoplasmic reticulum]. Genes: CEL or LIPA
- Fatty-acid-CoA thioesterase (octadecenoate) (FACOAE181): (9Z)-octadecenoyl-CoA + H2O <=> CoA + (9Z)-octadecenoate + H(+) [cytoplasm]
- Palmitoyl Coenzyme A Hydrolase (HMR_0382): (11Z,14Z,17Z)-eicosatrienoyl-CoA + H2O => (11Z,14Z,17Z)-eicosatrienoate + CoA + H(+) [cytoplasm]. Genes: 344967_AT1 or ACOT1 or ACOT2 or ACOT4 or ACOT6 or BAAT or ACOT7
- 5'-nucleotidase (GMP), lysosome (NTD9l): GMP + H2O => guanosine + phosphate [lysosome]. Genes: ACP3 or ACP5 or ACP6 or ACP2
- 5'-nucleotidase (GMP), extracellular (NTD9e): GMP + H2O => guanosine + phosphate [extracellular region]. Genes: NT5C or NT5E
- 5'-nucleotidase (GMP) (NTD9): GMP + H2O => guanosine + phosphate [cytoplasm]. Genes: NT5C1A or NT5C1B or NT5C3A or NT5C2 or NT5E
- Nicotinamide ribonucleotide phosphohydrolase (NMNHYD): beta-nicotinamide D-ribonucleotide + H2O => beta-nicotinamide D-riboside + phosphate [cytoplasm]
- 5'-nucleotidase (NT5C): nicotinate beta-D-ribonucleotide + H2O => beta-D-ribosylnicotinate + phosphate [cytoplasm]. Genes: NT5C or NT5C1A or NT5C1B or NT5C3A or NT5C2 or NT5E
- 5'-nucleotidase (XMP) (NTD10): XMP + H2O => xanthosine + phosphate [cytoplasm]. Genes: NT5C or NT5C1A or NT5C1B or NT5C3A or NT5C2 or NT5E
- 5'-nucleotidase (IMP) (NTD11): IMP + H2O => inosine + phosphate [cytoplasm]. Genes: NT5C1A or NT5C1B or NT5C3A or NT5C2 or NT5E
- 5'-nucleotidase (UMP), lysosome (NTD2l): UMP + H2O => uridine + phosphate [lysosome]. Genes: ACP3 or ACP5 or ACP6 or ACP2
- 5'-nucleotidase (UMP), extracellular (NTD2e): UMP + H2O => uridine + phosphate [extracellular region]. Genes: NT5E
- 5'-nucleotidase (UMP) (NTD2): UMP + H2O => uridine + phosphate [cytoplasm]. Genes: NT5C3A
- 5'-nucleotidase (AMP), lysosome (NTD7l): AMP + H2O => adenosine + phosphate [lysosome]. Genes: ACP3 or ACP5 or ACP6 or ACP2
- 5'-nucleotidase (AMP), extracellular (NTD7e): AMP + H2O => adenosine + phosphate [extracellular region]. Genes: NT5C or NT5E
- 5'-nucleotidase (AMP) (NTD7): AMP + H2O => adenosine + phosphate [cytoplasm]. Genes: NT5C or NT5C1A or NT5C1B or NT5C3A or NT5C2
- Adenosine 5-monophosphate phosphohydrolase Purine metabolism (r0047): AMP + H2O => adenosine + phosphate [mitochondrion]. Genes: NT5C or NT5M or NT5C1A or NT5C1B or NT5C3A or NT5C2 or NT5E or NT5C1B-RDH14
- 6-phosphogluconolactonase, endoplasmic reticulum (PGLer): 6-phospho-D-glucono-1,5-lactone + H2O => 6-phospho-D-gluconate + H(+) [endoplasmic reticulum]. Genes: H6PD
- 6-phosphogluconolactonase (PGL/PGLc): 6-phospho-D-glucono-1,5-lactone + H2O => 6-phospho-D-gluconate + H(+) [cytoplasm]. Genes: PGLS
- Palmitoyl Coenzyme A Hydrolase (HMR_0414): (7Z,10Z,13Z,16Z)-docosatetraenoyl-CoA + H2O => (7Z,10Z,13Z,16Z)-docosatetraenoate + CoA + H(+) [cytoplasm]. Genes: 344967_AT1 or ACOT1 or ACOT2 or ACOT4 or ACOT6 or BAAT or ACOT7
- Palmitoyl Coenzyme A Hydrolase (RE0577C): eicosanoyl-CoA + H2O <=> CoA + H(+) + eicosanoate [cytoplasm]. Genes: ACOT1 or ACOT6 or BAAT
- Palmitoyl Coenzyme A Hydrolase (RE0579C_1): tetracosanoyl-CoA + H2O <=> CoA + H(+) + tetracosanoate [cytoplasm]. Genes: ACOT1 or ACOT6 or BAAT
- Palmitoyl Coenzyme A Hydrolase (RE2649C): propanoate + CoA + H(+) <=> propanoyl-CoA + H2O [cytoplasm]. Genes: ACOT1 or ACOT6 or BAAT
- Palmitoyl Coenzyme A Hydrolase (RE2649M): propanoyl-CoA + H2O => propanoate + CoA + H(+) [mitochondrion]. Genes: ACOT2 or ACOT7
- RE3237 (RE3237C): (15Z)-tetracosenoyl-CoA + H2O <=> (15Z)-tetracosenoate + CoA + H(+) [cytoplasm]
- Thioesterification of succinyl coa for release into cytosol (SUCCOAPET): succinyl-CoA + H2O => CoA + H(+) + succinate [peroxisome]. Genes: ACOT4 or ACOT8
- Palmitoyl Coenzyme A Hydrolase (HMR_0406): (8Z,11Z,14Z)-eicosatrienoyl-CoA + H2O => CoA + (8Z,11Z,14Z)-eicosatrienoate + H(+) [cytoplasm]. Genes: 344967_AT1 or ACOT1 or ACOT2 or ACOT4 or ACOT6 or BAAT or ACOT7
- Palmitoyl Coenzyme A Hydrolase (HMR_0366): (7Z,10Z,13Z,16Z,19Z)-docosapentaenoyl-CoA + H2O => CoA + H(+) + (7Z,10Z,13Z,16Z,19Z)-docosapentaenoate [cytoplasm]. Genes: 344967_AT1 or ACOT1 or ACOT2 or ACOT4 or ACOT6 or BAAT or ACOT7
- Palmitoyl Coenzyme A Hydrolase (HMR_0434): (13Z,16Z)-docosadienoyl-CoA + H2O => CoA + (13Z,16Z)-docosadienoic acid + 4 H(+) [cytoplasm]. Genes: 344967_AT1 or ACOT1 or ACOT2 or ACOT4 or ACOT6 or BAAT or ACOT7
- 3',5'-cyclic-nucleotide phosphodiesterase, Golgi (PDE4g): 3',5'-cyclic GMP + H2O => GMP + H(+) [Golgi apparatus]. Genes: 10846_AT1
- 3',5'-cyclic-nucleotide phosphodiesterase (PDE4): 3',5'-cyclic GMP + H2O => GMP + H(+) [cytoplasm]. Genes: 10846_AT1 or (PDE6H and PDE6A and PDE6B) or (PDE6G and PDE6A and PDE6B and PDE6C and PDE6D) or PDE11A or PDE1A or PDE1B or PDE1C or PDE2A or PDE3A or PDE3B or PDE5A or PDE6C or PDE9A
- Guanosine 3',5'-cyclic phosphate 5'-nucleotidohydrolase, nucleus (GCPNn): 3',5'-cyclic GMP + H2O => GMP + H(+) [nucleus]. Genes: PDE9A
- Phosphatidylinositol-3,4,5-trisphosphate 3-phosphatase (PI345P3P): Phosphatidylinositol-3,4,5-trisphosphate (Homo sapiens) + H2O => Phosphatidylinositol 4,5-bisphosphate (Homo sapiens) + phosphate [cytoplasm]. Genes: PTEN
- Phosphatidylinositol-3,4,5-trisphosphate 3-phosphatase, nuclear (PI345P3Pn): Phosphatidylinositol-3,4,5-trisphosphate (Homo sapiens) + H2O => Phosphatidylinositol 4,5-bisphosphate (Homo sapiens) + phosphate [nucleus]. Genes: PTEN
- Phosphatidylinositol-3,4,5-trisphosphate 5-phosphatase (PI345P5P): Phosphatidylinositol-3,4,5-trisphosphate (Homo sapiens) + H2O => a 1,2-diacyl-sn-glycero-3-phospho-(1D-myo-inositol-3,4-bisphosphate) + phosphate [cytoplasm]. Genes: INPPL1 or INPP5B or INPP5E or INPP5J or INPP5D or SYNJ1 or SYNJ2 or INPP5A
- Phosphatidylinositol-3,4,5-trisphosphate 5-phosphatase, nuclear (PI345P5Pn): Phosphatidylinositol-3,4,5-trisphosphate (Homo sapiens) + H2O => a 1,2-diacyl-sn-glycero-3-phospho-(1D-myo-inositol-3,4-bisphosphate) + phosphate [nucleus]
- Phosphatidylinositol-3, 4, 5-Trisphosphate 3-Phosphatase (HMR_6550): a 1,2-diacyl-sn-glycero-3-phospho-(1D-myo-inositol-3,4-bisphosphate) + H2O => a 1,2-diacyl-sn-glycero-3-phospho-(1D-myo-inositol 4-phosphate) + phosphate [cytoplasm]. Genes: PTEN or TPTE2
- Phosphatidylinositol-3,4-bisphosphate 3-phosphatase, nuclear (PI34P3Pn): a 1,2-diacyl-sn-glycero-3-phospho-(1D-myo-inositol-3,4-bisphosphate) + H2O => a 1,2-diacyl-sn-glycero-3-phospho-(1D-myo-inositol 4-phosphate) + phosphate [nucleus]
- 1-Phosphatidyl-1D-Myo-Inositol-3, 4-Bisphosphate 4-Phosphohydrolase (HMR_6549): a 1,2-diacyl-sn-glycero-3-phospho-(1D-myo-inositol-3,4-bisphosphate) + H2O => 1-Phosphatidyl-1D-myo-inositol 3-phosphate (Homo sapiens) + phosphate [cytoplasm]. Genes: INPP4A or INPP4B
- Phosphatidylinositol-3,4-bisphosphate 4-phosphatase, nuclear (PI34P4Pn): a 1,2-diacyl-sn-glycero-3-phospho-(1D-myo-inositol-3,4-bisphosphate) + H2O => 1-Phosphatidyl-1D-myo-inositol 3-phosphate (Homo sapiens) + phosphate [nucleus]
- Phosphatidylinositol-4,5-bisphosphate 5-phosphatase (PI45P5P): Phosphatidylinositol 4,5-bisphosphate (Homo sapiens) + H2O => a 1,2-diacyl-sn-glycero-3-phospho-(1D-myo-inositol 4-phosphate) + phosphate [cytoplasm]. Genes: INPP5B or INPP5E or OCRL or SYNJ1 or SYNJ2
- Phosphatidylinositol-4,5-bisphosphate 5-phosphatase, nuclear (PI45P5Pn): Phosphatidylinositol 4,5-bisphosphate (Homo sapiens) + H2O => a 1,2-diacyl-sn-glycero-3-phospho-(1D-myo-inositol 4-phosphate) + phosphate [nucleus]
- Phosphatidate Phosphatase (HMR_0767): an N-acylsphing-4-enine 1-phosphate + H2O => Ceramide (homo sapiens) + phosphate [cytoplasm]. Genes: 64900_AT1 or 9890_AT1 or LPIN1 or LPIN2 or PLPP1 or PLPP2 or PLPP3 or PLPP4 or PLPP5 or PLPPR2 or PLPPR3
- Palmitoyl Coenzyme A Hydrolase (ACChex): hexacosanoyl-CoA + H2O <=> CoA + hexacosanoate + H(+) [cytoplasm]. Genes: 344967_AT1 or ACOT1 or ACOT2 or ACOT4 or ACOT6 or BAAT or ACOT7
- 4-Hydroxybenzoyl Coenzyme A Hydrolase (HMR_6786): 4-hydroxybenzoyl-CoA + H2O => CoA + 4-hydroxybenzoate + H(+) [cytoplasm]
- 4 hydroxybenzoate formation (4HBZFm): 4-hydroxybenzoyl-CoA + H2O => CoA + 4-hydroxybenzoate + H(+) [mitochondrion]
- HMR 6545 (HMR_6545): 1-phosphatidyl-1D-myo-inositol 3,5-bisphosphate(5-) + H2O => 1-Phosphatidyl-1D-myo-inositol 3-phosphate (Homo sapiens) + phosphate [cytoplasm]. Genes: 374462_AT1 or 8446_AT1 or CTDSPL2 or FIG4 or MDP1 or PMPCA or MTMR1 or MTMR2 or MTMR6 or MTMR7 or MTMR8 or MTMR14 or NT5C or NT5DC3 or NT5M or PHPT1 or PLPP6 or PLPP7 or PLPPR5 or PTPDC1 or SACM1L or INPP5F or SGPP1 or SGPP2 or INPPL1 or TNS2
- 2',3'-Cyclic-Nucleotide 3'-Phosphodiesterase (RE1860E): 3'-UMP + H(+) <=> 2',3'-cyclophospho-UMP + H2O [extracellular region]. Genes: CNP
- 3-hydroxyisobutyryl-Coenzyme A hydrolase (mitochondrial) (r0596): 3-hydroxypropanoyl-CoA + H2O => CoA + H(+) + 3-hydroxypropanoate [mitochondrion]. Genes: HIBCH
- Choloyl Coenzyme A Hydrolase (HMR_3475): acetyl-CoA + H2O => CoA + H(+) + acetate [peroxisome]. Genes: ACOT8
- Acetyl-CoA hydrolase (ACOAH): acetyl-CoA + H2O <=> CoA + H(+) + acetate [cytoplasm]. Genes: ACOT12
- Acetyl CoA hydrolase mitochondrial irreversible (ACOAHim): acetyl-CoA + H2O => CoA + H(+) + acetate [mitochondrion]. Genes: ACOT12
- 3',5'-bisphosphate nucleotidase (BPNT): adenosine 3',5'-bisphosphate + H2O => AMP + phosphate [cytoplasm]. Genes: BPNT1
- 3'-Phospho-5'-adenylyl sulfate 3'-phosphohydrolase (BPNT2): 3'-phosphoadenylyl sulfate + H2O => adenosine 5'-phosphosulfate + phosphate [cytoplasm]. Genes: BPNT1
- Carboxylesterase (cocaine) (er) (COKECBESr): cocaine + H2O => ecgonine methyl ester + H(+) + benzoate [endoplasmic reticulum]. Genes: 8824_AT1
- Carboxylesterase (HMR_8643): cocaine + H2O => ecgonine methyl ester + H(+) + benzoate [cytoplasm]. Genes: 8824_AT1 or CES1 or CES3 or CES5A
- Fatty-acid-CoA thioesterase (dodecanoate) (FACOAE120): dodecanoyl-CoA + H2O => CoA + H(+) + dodecanoate [cytoplasm]. Genes: 344967_AT1 or ACOT1 or ACOT2 or ACOT4 or ACOT6 or BAAT or ACOT7
- Fatty-acid-CoA thioesterase (tetradecanoate) (FACOAE140): tetradecanoyl-CoA + H2O => CoA + H(+) + tetradecanoate [cytoplasm]. Genes: 344967_AT1 or ACOT1 or ACOT2 or ACOT4 or ACOT6 or BAAT or ACOT7
- Peroxisomal acyl CoA thioesterase (PTE2x): hexadecanoyl-CoA + H2O => hexadecanoate + CoA + H(+) [peroxisome]. Genes: ACOT2 or ACOT4 or ACOT8
- Fatty-acid-CoA thioesterase (hexadecanoate) (FACOAE160): hexadecanoyl-CoA + H2O => hexadecanoate + CoA + H(+) [cytoplasm]
- Fatty-acid-CoA thioesterase (octadecanoate) (FACOAE180): octadecanoyl-CoA + H2O <=> CoA + H(+) + octadecanoate [cytoplasm]. Genes: ACOT1 or ACOT6 or BAAT
- Gamma-Linolenoyl-CoA hydrolase (18:3(6Z,9Z,12Z)) (FACOAE1836Z9Z12Z): (6Z,9Z,12Z)-octadecatrienoyl-CoA + H2O => CoA + H(+) + (6Z,9Z,12Z)-octadecatrienoate [cytoplasm]. Genes: 344967_AT1 or ACOT1 or ACOT2 or ACOT4 or ACOT6 or BAAT or ACOT7
- Acylcoa Hydrolase, Peroxisome (HXCOAx): hexanoyl-CoA + H2O <=> CoA + hexanoate + H(+) [peroxisome]
- Formation of Hexanoic Acid (CAPROICc/FACOAE60): hexanoyl-CoA + H2O <=> CoA + hexanoate + H(+) [cytoplasm]
- Acyl-Coenzyme A Hydrolase, Mitochondrial (HXCOAm): hexanoyl-CoA + H2O => CoA + hexanoate + H(+) [mitochondrion]
- (S)-Methylmalonyl-CoA hydrolase Propanoate metabolism (r0571): (S)-methylmalonyl-CoA + H2O <=> CoA + methylmalonate + H(+) [mitochondrion]
- Palmitoyl Coenzyme A Hydrolase (HMR_0362): (5Z,8Z,11Z,14Z,17Z)-eicosapentaenoyl-CoA + H2O => CoA + H(+) + (5Z,8Z,11Z,14Z,17Z)-eicosapentaenoate [cytoplasm]. Genes: 344967_AT1 or ACOT1 or ACOT2 or ACOT4 or ACOT6 or BAAT or ACOT7
- Platelet-activating factor acetylhydrolase (PAFHe): a 1-O-alkyl-2-acetyl-sn-glycero-3-phosphocholine + H2O => acetate + a 1-O-alkyl-sn-glycero-3-phosphocholine [extracellular region]. Genes: PLA2G7
- Platelet-activating factor acetylhydrolase (PAFH): a 1-O-alkyl-2-acetyl-sn-glycero-3-phosphocholine + H2O => acetate + a 1-O-alkyl-sn-glycero-3-phosphocholine [cytoplasm]. Genes: PAFAH2 or (PAFAH1B1 and PAFAH1B2 and PAFAH1B3) or (PAFAH1B2 and PAFAH1B3)
- Choline phosphatase (PCHOLPr_hs): phosphatidylcholine(1+) + H2O => phosphatidate(2-) + choline [endoplasmic reticulum]. Genes: PLD1
- Choline phosphatase (PCHOLPg_hs): phosphatidylcholine(1+) + H2O => phosphatidate(2-) + choline [Golgi apparatus]. Genes: PLD1
- Choline phosphatase (PCHOLP_hs): phosphatidylcholine(1+) + H2O => phosphatidate(2-) + choline [cytoplasm]. Genes: PLD1 or PLD2
- Choline phosphatase (PCHOLPm_hs): phosphatidylcholine(1+) + H2O => phosphatidate(2-) + choline [mitochondrion]. Genes: PLD1
- Hydroxyacylglutathione hydrolase (GLYOX): (R)-S-lactoylglutathione + H2O => (R)-lactate + H(+) + glutathione [cytoplasm]. Genes: HAGH or HAGHL
- Hydroxyacylglutathione hydrolase mitochondrial (GLYOXm): (R)-S-lactoylglutathione + H2O => (R)-lactate + H(+) + glutathione [mitochondrion]. Genes: HAGH
- Glycerophosphodiester phosphodiesterase (Glycerophosphocholine) (GPDDA1): sn-glycerol 3-phosphocholine + H2O => sn-glycerol 3-phosphate + H(+) + choline [cytoplasm]
- D-myo-Inositol-3,4-bisphosphate 4-phosphohydrolase (MI34PP): 1D-myo-inositol 3,4-bisphosphate + H2O => 1D-myo-inositol 3-phosphate + phosphate [cytoplasm]. Genes: INPP4A or INPP4B
- Sphingoid base-phosphate phosphatase (sphinganine 1-phosphatase), endoplasmic reticulum (SBPP3er): sphing-4-enine 1-phosphate + H2O => sphing-4-enine + H(+) + phosphate [endoplasmic reticulum]. Genes: SGPP1
- Phosphatidate Phosphatase (HMR_0783): sphing-4-enine 1-phosphate + H2O => sphing-4-enine + H(+) + phosphate [extracellular region]. Genes: PLPP1
- Sphingosine 1-phosphate phosphatase (SBPP3): sphing-4-enine 1-phosphate + H2O => sphing-4-enine + H(+) + phosphate [cytoplasm]. Genes: 64900_AT1 or LPIN1 or LPIN2 or PLPP1 or PLPP2 or PLPP3
- Sphingomyelinase (SMPD4): sphing-4-enine-phosphocholine + H2O => sphing-4-enine + 2 H(+) + phosphocholine [cytoplasm]. Genes: SMPD2
- Gluconolactonase, endoplasmic reticulum (GLNLASEer): L-gulonate <=> L-gulono-1,4-lactone + H2O [endoplasmic reticulum]
- 1D-myo-Inositol 4-phosphate phosphohydrolase (MI4PP): 1D-myo-inositol 4-phosphate + H2O => myo-inositol + phosphate [cytoplasm]. Genes: IMPA1 or IMPA2
- Myo-inositol 1-phosphatase (MI1PP): 1D-myo-inositol 1-phosphate + H2O => myo-inositol + phosphate [cytoplasm]. Genes: MTMR1 or MTMR2 or IMPA1 or IMPA2
- 1D-myo-Inositol 3-phosphate phosphohydrolase (MI3PP): 1D-myo-inositol 3-phosphate + H2O => myo-inositol + phosphate [cytoplasm]. Genes: IMPA1 or IMPA2
- D-myo-Inositol-1,4,5-trisphosphate 5-phosphohydrolase (MI145PP): 1D-myo-inositol 1,4,5-trisphosphate + H2O => 1D-myo-inositol 1,4-bisphosphate + phosphate [cytoplasm]. Genes: INPPL1 or INPP5B or INPP5E or INPP5J or INPP5D or SYNJ1 or INPP5A
- D-myo-Inositol-1,4-bisphosphate 1-phosphohydrolase (MI14PP): 1D-myo-inositol 1,4-bisphosphate + H2O => 1D-myo-inositol 4-phosphate + phosphate [cytoplasm]. Genes: INPP1
- Acireductone Synthase (Homo Sapiens) (DKMPPD3_1/HMR_5387): 5-methylsulfanyl-2,3-dioxopentyl phosphate + H2O => 1,2-dihydroxy-5-(methylsulfanyl)pent-1-en-3-one + phosphate [cytoplasm]. Genes: ENOPH1
- Palmitoyl Coenzyme A Hydrolase (RE1835C): chenodeoxycholoyl-CoA + H2O => CoA + chenodeoxycholate + H(+) [cytoplasm]. Genes: ACOT1 or ACOT6 or BAAT
- Fructose-bisphosphatase (FBP): beta-D-fructose 1,6-bisphosphate + H2O => beta-D-fructose 6-phosphate + phosphate [cytoplasm]. Genes: FBP1 or FBP2
- 3-hydroxyisobutyryl-CoA hydrolase, mitochondrial (3HBCOAHLm): (S)-3-hydroxyisobutanoyl-CoA + H2O => CoA + (S)-3-hydroxy-2-methylpropanoate + H(+) [mitochondrion]
- 2-Amino-4-hydroxy-6-(erythro-1,2,3-trihydroxypropyl) dihydropteridine triphosphate phosphohydrolase (alkaline optimum) Folate biosynthesis (r0707): 7,8-dihydroneopterin 3'-triphosphate + 3 H2O <=> 7,8-dihydroneopterin + 2 H(+) + 3 phosphate [extracellular region]. Genes: ALPL
- 2-Amino-4-Hydroxy-6- (Erythro-1, 2, 3-Trihydroxypropyl) Dihydropteridine Triphosphate Phosphohydrolase (Alkaline Optimum) (HMR_4816): 7,8-dihydroneopterin 3'-triphosphate + 3 H2O => 7,8-dihydroneopterin + 2 H(+) + 3 phosphate [cytoplasm]. Genes: ALPL or ALPP or ALPI or ALPG
- Phosphoserine phosphatase (L-serine) (PSP_L): O-phospho-L-serine + H2O => L-serine + phosphate [cytoplasm]. Genes: 8781_AT1 or PSPH
- D-myo-Inositol 1,3,4,5-tetrakisphosphate 5-phosphohydrolase (MI1345PP): 1D-myo-inositol 1,3,4,5-tetrakisphosphate + H2O => 1D-myo-inositol 1,3,4-trisphosphate + phosphate [cytoplasm]. Genes: INPPL1 or INPP5B or INPP5E or INPP5J or INPP5D or SYNJ1 or INPP5A
- D-myo-Inositol 1,3,4,5-tetrakisphosphate 3-phosphohydrolase (MITKP): 1D-myo-inositol 1,3,4,5-tetrakisphosphate + H2O => 1D-myo-inositol 1,4,5-trisphosphate + phosphate [cytoplasm]. Genes: MINPP1
- Inositol-1,3,4-trisphosphate 4-phosphatase (MI134P4P): 1D-myo-inositol 1,3,4-trisphosphate + H2O => 1D-myo-inositol 1,3-bisphosphate + phosphate [cytoplasm]
- D-myo-Inositol 1,3,4-trisphosphate 1-phosphohydrolase (MI134PP): 1D-myo-inositol 1,3,4-trisphosphate + H2O => 1D-myo-inositol 3,4-bisphosphate + phosphate [cytoplasm]. Genes: INPP1
- 5'-nucleotidase (CMP), lysosome (NTD4l): CMP + H2O => cytidine + phosphate [lysosome]. Genes: ACP3 or ACP5 or ACP6 or ACP2
- 5'-nucleotidase (CMP), extracellular (NTD4e): CMP + H2O => cytidine + phosphate [extracellular region]. Genes: NT5C or NT5E
- 5'-nucleotidase (CMP) (NTD4): CMP + H2O => cytidine + phosphate [cytoplasm]. Genes: NT5C or NT5C1A or NT5C1B or NT5C3A or NT5C2 or NT5E
- Sphingoid base phosphate phosphatase sphinganine 1 phosphatase endoplasmic reticulum (SBPP1er): sphinganine 1-phosphate + H2O => sphinganine + phosphate [endoplasmic reticulum]. Genes: SGPP1
- Sphinganine 1-phosphate phosphatase (SBPP1): sphinganine 1-phosphate + H2O => sphinganine + phosphate [cytoplasm]. Genes: SGPP1 or SGPP2 or PLPP1 or PLPP2 or PLPP3
- Uronolactonase, endoplasmic reticulum (UROLACer): D-glucurono-3,6-lactone + H2O <=> D-glucuronate + H(+) [endoplasmic reticulum]
- Acid phosphatase extracellular secreted (ACP1e): FMN + H2O => 3 H(+) + riboflavin + phosphate [extracellular region]. Genes: ACP1 or ALPI
- Acid phosphatase (FMN) (ACP1_FMN): FMN + H2O => 3 H(+) + riboflavin + phosphate [cytoplasm]. Genes: ACP3 or ACP5 or ACP6 or ACP1
- Glucose-6-phosphate phosphatase, edoplasmic reticular (G6PPer): D-glucose 6-phosphate + H2O => D-glucose + phosphate [endoplasmic reticulum]. Genes: G6PC1 or G6PC2 or G6PC3
- Acetylcholinesterase (ACHEe): acetylcholine + H2O => H(+) + acetate + choline [extracellular region]. Genes: ACHE
- Acetylcholinesterase (HMR_0641): acetylcholine + H2O => H(+) + acetate + choline [cytoplasm]. Genes: ACHE or BCHE
- Glycerone phosphate phosphohydrolase (alkaline optimum) (r0242): dihydroxyacetone + phosphate <=> dihydroxyacetone phosphate + H2O [extracellular region]. Genes: ALPL
- 3',5'-cyclic-nucleotide phosphodiesterase,Golgi (PDE1g): 3',5'-cyclic AMP + H2O => AMP + H(+) [Golgi apparatus]. Genes: 10846_AT1
- 3',5'-cyclic-nucleotide phosphodiesterase (PDE1): 3',5'-cyclic AMP + H2O => AMP + H(+) [cytoplasm]. Genes: 10846_AT1 or PDE11A or PDE1A or PDE1B or PDE1C or PDE2A or PDE3A or PDE3B or PDE4A or PDE4B or PDE4C or PDE4D or PDE7A or PDE7B or PDE8A or PDE8B
- Choline phosphate phosphatase (CHLP): phosphocholine + H2O => choline + phosphate [cytoplasm]. Genes: PHOSPHO1
- L-Dehydroascorbate lactonohydrolase (DASCBH): L-dehydroascorbic acid + H2O => 2,3-dioxo-L-gulonate + H(+) [cytoplasm]
- Ethanolamine phosphate phosphatase (ETHP): phosphoethanolamine + H2O => ethanolamine + phosphate [cytoplasm]. Genes: PHOSPHO1
- Formyl coa hydrolase (FCOAH2): formyl-CoA + H2O => CoA + H(+) + formate [cytoplasm]

Group: Hydrolases: acting on ester bonds (EC 3.1)
